L-methionine biosynthesis via salvage pathway in Gluconacetobacter asukensis

Class: Amino-acid biosynthesis. Proteins placed by automatic annotation (unreviewed entries).

Sub-pathway: S-methyl-5-thio-alpha-D-ribose 1-phosphate from S-methyl-5'-thioadenosine (phosphorylase route)
Step 1 of 1: S-methyl-5'-thioadenosine phosphorylase (EC 2.4.2.28). Genes: mtnP (HLH35_11730, A0A7W4J1H4)
  S-methyl-5'-thioadenosine + phosphate = 5-(methylsulfanyl)-alpha-D-ribose 1-phosphate + adenine [RHEA:11852]

Sub-pathway: L-methionine from S-methyl-5-thio-alpha-D-ribose 1-phosphate
Step 1 of 6: S-methyl-5-thioribose-1-phosphate isomerase (EC 5.3.1.23). Genes: mtnA (HLH35_07790, A0A7W4IZS4)
  5-(methylsulfanyl)-alpha-D-ribose 1-phosphate = 5-(methylsulfanyl)-D-ribulose 1-phosphate [RHEA:19989]
  5-deoxy-alpha-D-ribose 1-phosphate = 5-deoxy-D-ribulose 1-phosphate [RHEA:61296]
Step 2 of 6: methylthioribulose 1-phosphate dehydratase (EC 4.2.1.109). Genes: mtnB (HLH35_14490, A0A7W4P429)
  5-(methylsulfanyl)-D-ribulose 1-phosphate = 5-methylsulfanyl-2,3-dioxopentyl phosphate + H2O [RHEA:15549]
Step 3 of 6: acireductone synthase (EC 3.1.3.77). Genes: mtnC (HLH35_14500, A0A7W4J2J9)
  5-methylsulfanyl-2,3-dioxopentyl phosphate + H2O = 1,2-dihydroxy-5-(methylsulfanyl)pent-1-en-3-one + phosphate [RHEA:21700]
Step 5 of 6: acireductone dioxygenase (Fe(2+)-requiring) (EC 1.13.11.54); acireductone dioxygenase (Ni(2+)-requiring) (EC 1.13.11.53). Genes: mtnD (HLH35_14495, A0A7W4J250)
  1,2-dihydroxy-5-(methylsulfanyl)pent-1-en-3-one + O2 = 4-methylsulfanyl-2-oxobutanoate + formate + 2 H(+) [RHEA:24504]
  1,2-dihydroxy-5-(methylsulfanyl)pent-1-en-3-one + O2 = 3-(methylsulfanyl)propanoate + CO + formate + 2 H(+) [RHEA:14161]
